Organism: Fusarium sarcochroum. Proteins placed by automatic annotation (unreviewed entries).

Sub-pathway: all-trans-phytoene from geranylgeranyl diphosphate
Step 1 of 1: 15-cis-phytoene synthase (EC 2.5.1.32); lycopene beta-cyclase (EC 5.5.1.19). Genes: FSARC_759 (A0A8H4XF08)
  2 (2E,6E,10E)-geranylgeranyl diphosphate = 15-cis-phytoene + 2 diphosphate [RHEA:34475]
  all-trans-lycopene = gamma-carotene [RHEA:32219]
  gamma-carotene = all-trans-beta-carotene [RHEA:32239]

Pathway: phytoene biosynthesis (carotenoid biosynthesis) in Fusarium sarcochroum.
